2-deoxy-D-ribose 1-phosphate degradation in Tessaracoccus lapidicaptus

Class: Carbohydrate degradation. Proteins placed by automatic annotation (unreviewed entries).

Sub-pathway: D-glyceraldehyde 3-phosphate and acetaldehyde from 2-deoxy-alpha-D-ribose 1-phosphate
Step 2 of 2: deoxyribose-phosphate aldolase (EC 4.1.2.4). Genes: deoC (BCR15_04655, A0A1C0AM61)
  2-deoxy-D-ribose 5-phosphate = D-glyceraldehyde 3-phosphate + acetaldehyde [RHEA:12821]
